Organism: Bizionia argentinensis JUB59. Proteins placed by automatic annotation (unreviewed entries).

Sub-pathway: phenylpyruvate from prephenate
Step 1 of 1: prephenate dehydratase (EC 4.2.1.51). Genes: BZARG_1352 (G2EDK2)
  prephenate + H(+) = 3-phenylpyruvate + CO2 + H2O [RHEA:21648]

Pathway: L-phenylalanine biosynthesis (amino-acid biosynthesis) in Bizionia argentinensis JUB59.
